D-galactose detoxification

Organism: Manihot esculenta
Source: CassavaCyc enzyme list, placed on PMN pathways by enzyme name (computationally predicted pathway/genome database)

Identifier: PWY-3821
Synonyms: UDP-D-galatose biosynthesis (from D-galactose)
Pathway class: Detoxification
Linked pathways: UDP-α-D-glucose -> UDP-α-D-xylose biosynthesis -> sucrose biosynthesis I (from photosynthesis)
Evidence in the reference record: computational

Summary (from the reference record of this pathway):
Even at low concentrations, free galactose and its derivatives are toxic to plants. This has been shown to be due to the inhibition of incorporation of glucose into cellulose, which in turns results in an inhibition of elongation of growth. However the molecular basis galactose toxicity is unclear. Feeding inhibitory concentrations of external galactose to intact roots is linked to an increase in galactose-1-phosphate but a decrease of UDP-galactose. It was shown that galactose-1-phosphate can act as a competitive inhibitor of UTP:glucose-1-phosphate uridyl transferase thereby inhibiting the formation of UDP-glucose, a precursor of cellulose biosynthesis (note that it was subsequently argued that the concentration of galactose-1-phosphate used in the experiment is unlikely to be physiological [PMID 9225860]. Other studies using galactose-resistant cell lines offered UDP-galactose as the main toxic metabolite (resistant lines were characterized by increased levels of UDP-galactose-4-epimerase). Irrespective of the exact mode of toxicity, plants must exercise a tight control over the levels of free galactose and its phosphorylated derivatives. Although galactose degradation is often understood to occur via the transfer of the UDP moiety of UDP-glucose to galactose-1-phosphate to form UDP-galactose (Leloir pathway, see galactose degradation I (Leloir pathway)), the degradation of galactose has also been shown in plants to occur via the conversion of galactose-1-phosphate to UDP-galactose by an uridyltransferase using UTP as uridine diphosphate source. The uridylation of galactose-1-phosphate is followed by the epimerization of UDP-galactose into UDP-glucose which is thought to play a central role as 'branch point' metabolite (formation of glucose-1-phosphate for energy needs, synthesis of transportable sucrose, or cell-wall synthesis in developing seedlings).

Reaction steps:
1. α-D-galactopyranose + ATP => H+ + α-D-galactose 1-phosphate + ADP (EC 2.7.1.6; GALACTOKIN-RXN)
   enzyme: galactokinase, encoded by Manes.03G206800, Manes.15G001800
2. H+ + α-D-galactose 1-phosphate + UTP => UDP-α-D-galactose + diphosphate (EC 2.7.7.10, 2.7.7.64; UTPHEXPURIDYLYLTRANS-RXN)
   enzyme: UDP-galactose pyrophosphorylase, encoded by Manes.18G083251, Manes.09G141600
3. UDP-α-D-galactose <=> UDP-α-D-glucose (EC 5.1.3.2; UDPGLUCEPIM-RXN)
   enzyme: UDP-glucose 4-epimerase, encoded by Manes.05G155100, Manes.03G206800, Manes.01G047800, Manes.01G065100, Manes.02G009300, Manes.02G025300, Manes.15G001800

Genes (9): Manes.03G206800, Manes.15G001800, Manes.18G083251, Manes.09G141600, Manes.05G155100, Manes.01G047800, Manes.01G065100, Manes.02G009300, Manes.02G025300
